# Novobiocin biosynthesis - Desulfovibrio desulfuricans ATCC 27774
KEGG pathway dds00401
Organism: Desulfovibrio desulfuricans ATCC 27774 (Prokaryotes > Bacteria > Thermodesulfobacteriota > Desulfovibrio)
Projected from a reference pathway through KEGG orthologs, so not all of it need apply to this organism.
Class: Metabolism > Biosynthesis of other secondary metabolites

## Reactions
  L-Tyrosine <=> 3-(4-Hydroxyphenyl)pyruvate. L-Tyrosine + 2-Oxoglutarate <=> 3-(4-Hydroxyphenyl)pyruvate + L-Glutamate (R00734, EC 2.6.1.1, 2.6.1.9). Catalysed by aspartate aminotransferase: Ddes_2245; histidinol-phosphate aminotransferase: Ddes_0761; aspartate aminotransferase: Ddes_2089.
  Prephenate => 3-(4-Hydroxyphenyl)pyruvate. Prephenate + NAD+ <=> 3-(4-Hydroxyphenyl)pyruvate + CO2 + NADH + H+ (R01728, EC 1.3.1.12). Catalysed by prephenate dehydrogenase: Ddes_0334.
